EMBL GEMs Lactobacillus harbinensis DSM 16991: Folate Metabolism
Organism: Lactobacillus harbinensis DSM 16991
10 reactions and 6 genes.
The model file names no subsystems; reactions are grouped by the subsystem or pathway that their identifiers have in BiGG, VMH, KEGG or MetaCyc, so a group may be only a fragment of its pathway.

reaction | equation | compartment | EC | gene rule | PMID
Dihydrofolate reductase | 7,8-Dihydrofolate + NADP+ <=> NADPH + Folate | cytosol | - | FMM01_RS04075 | -
Glycolaldehyde dehydrogenase | Glycolaldehyde + H2O + NAD+ => Glycolate + 2 H+ + NADH | cytosol | 1.2.1.21 | - | -
Methylenetetrahydrofolate dehydrogenase (NADP) | 5,10-Methylenetetrahydrofolate + NADP+ <=> 5,10-Methenyltetrahydrofolate + NADPH | cytosol | 1.5.1.5 | WP_027828651.1 | -
Methenyltetrahydrofolate cyclohydrolase | H2O + 5,10-Methenyltetrahydrofolate <=> 10-Formyltetrahydrofolate + H+ | cytosol | 3.5.4.9 | WP_027827456.1 or WP_027828651.1 | -
Tetrahydrofolate aminomethyltransferase | H2O + 5,10-Methenyltetrahydrofolate => 5-Formyltetrahydrofolate + H+ | cytosol | 2.1.2.10 | glyA | -
5 formethyltetrahydrofolate cyclo ligase | 5-Formyltetrahydrofolate + ATP => ADP + 5,10-Methenyltetrahydrofolate + Phosphate | cytosol | 6.3.3.2 | WP_035440270.1 | -
5-Formyltetrahydrofolate | 5-Formyltetrahydrofolate + L-Glutamate + H+ => 5,6,7,8-Tetrahydrofolate + N-Formyl-L-glutamate | cytosol | 2.1.2.5 | - | -
Formate-tetrahydrofolate ligase | ATP + Formate + 5,6,7,8-Tetrahydrofolate => 10-Formyltetrahydrofolate + ADP + Phosphate | cytosol | 6.3.4.3 | WP_027827456.1 | -
5,10-methylenetetrahydrofolate reductase (NADH) | 2 H+ + 5,10-Methylenetetrahydrofolate + NADH => 5-Methyltetrahydrofolate + NAD+ | cytosol | 1.5.1.20 | WP_027829659.1 | -
5,10-methylenetetrahydrofolate reductase (NADH) | H+ + 5,10-Methylenetetrahydrofolate + NADH => 5-Methyltetrahydrofolate + NAD+ | cytosol | 1.5.1.20 | WP_027829659.1 | -